335286.3 (emmamglass/ProbioticsAndWomensHealth): Methane metabolism
Organism: Brucella oryzae
9 reactions and 13 genes.
The model file names no subsystems; reactions are grouped by the subsystem or pathway that their identifiers have in BiGG, VMH, KEGG or MetaCyc, so a group may be only a fragment of its pathway.
Identifiers like dgg:DGI_3088 are KEGG genes, often of other species, which seem to stand in for this genome's matching genes.

reaction | equation | compartment | EC | gene rule | PMID
rxn07849 | Formylmethanofuran + H2O ⇌ Formate + Methanofuran | cytosol | 1.2.99.5 | dgg:DGI_3088 | -
Formate dehydrogenase (NADP+) | NADP + Formate → NADPH + CO2 | cytosol | 1.17.1.10, 1.2.1.43 | geb:GM18_3695 | -
S-FORMYLGLUTATHIONE-HYDROLASE-RXN | S-Formylglutathione + H2O ⇌ GSH + Formate + H+ | cytosol | 3.1.2.12 | oah:DR92_106 | -
5,10-methylenetetrahydromethanopterin:glycine hydroxymethyltransferase | H4MPT + L-Serine ⇌ 5,10-Methylenetetrahydromethanopterin + H2O + Glycine | cytosol | 2.1.2.-, 2.1.2.1 | aji:C0Z10_10315 or sami:SAMIE_1035170 or oan:Oant_2530 | -
D-Arabino-Hex-3-Ulose-6-Phosphate Isomerase | D-arabino-6-Phospho-hex-3-ulose ⇌ D-fructose-6-phosphate | cytosol | 5.3.1.27 | cdq:BOQ54_15260 | -
Fructose-1,6-Bisphosphatase, Putative / D-Fructose-1,6-Bisphosphate 1-Phosphohydrolase, Putative / Fbpase, Putative | D-fructose-1,6-bisphosphate + H2O ⇌ Phosphate + D-fructose-6-phosphate | cytosol | 3.1.3.11 | oan:Oant_2903 or oan:Oant_1919 | -
Fructose-Bisphosphate Aldolase, Putative | Glycerone-phosphate + Glyceraldehyde3-phosphate ⇌ D-fructose-1,6-bisphosphate | cytosol | 4.1.2.13 | oan:Oant_1185 or oan:Oant_2904 | -
carbon-monoxide,water:ferredoxin oxidoreductase | CO2 + 3 H+ + Reducedferredoxin ⇌ H2O + CO + Oxidizedferredoxin | cytosol | 1.2.7.4 | mig:Metig_1379 | -
RXN-2962 | S-(Hydroxymethyl)glutathione + NAD ⇌ NADH + H+ + S-Formylglutathione | cytosol | 1.-.-.-, 1.1.1.284 | oan:Oant_0144 | -